A KEGG organism pathway
Organism: Legionella hackeliae (Prokaryotes > Bacteria > other Gammaproteobacteria > Legionella)
Genes are placed on KEGG's reference pathway by orthology. The organism may not use every step.

[Reaction sequence 1 (genes listed for only part of it)]
1. Geranylgeranyl diphosphate => Prephytoene diphosphate. 2 Geranylgeranyl diphosphate <=> Diphosphate + Prephytoene diphosphate (R02065, EC 2.5.1.32). Catalysed by 15-cis-phytoene synthase: LHA_1130.
2. Prephytoene diphosphate => 15-cis-Phytoene. Prephytoene diphosphate <=> Diphosphate + 15-cis-Phytoene (R04218, EC 2.5.1.32). Catalysed by 15-cis-phytoene synthase: LHA_1130.
3. 15-cis-Phytoene => 15,9'-dicis-Phytofluene. Reaction R09653. No gene is listed for this step.
4. 15,9'-dicis-Phytofluene => 9,15,9'-tricis-zeta-Carotene. Reaction R09654. No gene is listed for this step.
5. 9,15,9'-tricis-zeta-Carotene => 9,9'-dicis-zeta-Carotene. Reaction R09655. No gene is listed for this step.
6. 9,9'-dicis-zeta-Carotene => 7,9,9'-tricis-Neurosporene. Reaction R09656. No gene is listed for this step.
7. 7,9,9'-tricis-Neurosporene => 7,9,7',9'-tetracis-Lycopene. Reaction R09658. No gene is listed for this step.
8. 7,9,7',9'-tetracis-Lycopene => Lycopene. Reaction R07512. No gene is listed for this step.
9. From the product of step 2: 15-cis-Phytoene => all-trans-Phytofluene. 15-cis-Phytoene + Acceptor <=> all-trans-Phytofluene + Reduced acceptor (R09692, EC 1.3.99.28, 1.3.99.29, 1.3.99.31). Catalysed by phytoene desaturase: crtI (LHA_1131).
10. all-trans-Phytofluene => all-trans-zeta-Carotene. all-trans-Phytofluene + Acceptor <=> all-trans-zeta-Carotene + Reduced acceptor (R04787, EC 1.3.99.28, 1.3.99.29, 1.3.99.31). Catalysed by phytoene desaturase: crtI.
11. all-trans-zeta-Carotene => all-trans-Neurosporene. all-trans-zeta-Carotene + Reduced acceptor + Oxygen <=> all-trans-Neurosporene + 2 H2O + Acceptor (R04798, EC 1.3.99.26, 1.3.99.28, 1.3.99.31). Catalysed by phytoene desaturase: crtI.
12. all-trans-Neurosporene => Lycopene. all-trans-Neurosporene + Reduced acceptor + Oxygen <=> Lycopene + Acceptor + 2 H2O (R04800, EC 1.3.99.26, 1.3.99.31). Catalysed by phytoene desaturase: crtI.

[Reaction sequence 2 (genes listed for only part of it)]
1. Lycopene <=> gamma-Carotene (R05341, EC 5.5.1.19). Catalysed by lycopene beta-cyclase: LHA_1129.
2. gamma-Carotene <=> beta-Carotene (R03824, EC 5.5.1.19). Catalysed by lycopene beta-cyclase: LHA_1129.
3. beta-Carotene => beta-Cryptoxanthin. Reaction R07558. No gene is listed for this step.
4. beta-Cryptoxanthin => Zeaxanthin. Reaction R07559. No gene is listed for this step.

[Further reactions]
- delta-Carotene <=> alpha-Carotene (R06962, EC 5.5.1.19). Catalysed by lycopene beta-cyclase: LHA_1129.
- Prephytoene diphosphate => 15-cis-Phytoene. Prephytoene diphosphate <=> all-trans-Phytoene + Diphosphate (R07270, EC 2.5.1.32). Catalysed by 15-cis-phytoene synthase: LHA_1130.
- all-trans-Neurosporene <=> beta-Zeacarotene (R04801, EC 5.5.1.19). Catalysed by lycopene beta-cyclase: LHA_1129.
- beta-Zeacarotene <=> 7,8-Dihydro-beta-carotene (R07856, EC 5.5.1.19). Catalysed by lycopene beta-cyclase: LHA_1129.

Name of this pathway: Carotenoid biosynthesis - Legionella hackeliae
KEGG pathway lha00906
Class: Metabolism > Metabolism of terpenoids and polyketides

[Modules complete in this genome]
- Lycopene biosynthesis, geranylgeranyl-PP => lycopene (M00097)
